Organism: Aureimonas phyllosphaerae. Proteins placed by automatic annotation (unreviewed entries).

Sub-pathway: UDP-alpha-D-glucuronate from UDP-alpha-D-glucose
Step 1 of 1: UDP-glucose 6-dehydrogenase (EC 1.1.1.22). Genes: GGR05_002914 (A0A7W6BXX8), GGR05_003724 (A0A7W6C343)
  UDP-alpha-D-glucose + 2 NAD(+) + H2O = UDP-alpha-D-glucuronate + 2 NADH + 3 H(+) [RHEA:23596]

Pathway: UDP-alpha-D-glucuronate biosynthesis (nucleotide-sugar biosynthesis) in Aureimonas phyllosphaerae.
